A KEGG organism pathway
Organism: Caldicellulosiruptor acetigenus 6A (Prokaryotes > Bacteria > other Bacillota > Caldicellulosiruptor)
Genes are placed on KEGG's reference pathway by orthology. The organism may not use every step.

Reaction sequence 1
(1) Pantothenate => D-4'-Phosphopantothenate. ATP + Pantothenate <=> ADP + D-4'-Phosphopantothenate (R03018, EC 2.7.1.33). Catalysed by type III pantothenate kinase: Calla_1800.
(2) D-4'-Phosphopantothenate => (R)-4'-Phosphopantothenoyl-L-cysteine. CTP + D-4'-Phosphopantothenate + L-Cysteine <=> CMP + Diphosphate + (R)-4'-Phosphopantothenoyl-L-cysteine (R04231, EC 6.3.2.5). Catalysed by phosphopantothenoylcysteine decarboxylase / phosphopantothenate---cysteine ligase: Calla_0454.
(3) (R)-4'-Phosphopantothenoyl-L-cysteine => Pantetheine 4'-phosphate. (R)-4'-Phosphopantothenoyl-L-cysteine <=> Pantetheine 4'-phosphate + CO2 (R03269, EC 4.1.1.36). Catalysed by phosphopantothenoylcysteine decarboxylase / phosphopantothenate---cysteine ligase: Calla_0454.
(4) Pantetheine 4'-phosphate <=> Dephospho-CoA. ATP + Pantetheine 4'-phosphate <=> Diphosphate + Dephospho-CoA (R03035, EC 2.7.7.3). Catalysed by pantetheine-phosphate adenylyltransferase: Calla_0615.
(5) Dephospho-CoA => CoA. ATP + Dephospho-CoA <=> ADP + CoA (R00130, EC 2.7.1.24). Catalysed by dephospho-CoA kinase: Calla_0810.

Reaction sequence 2 (genes listed for only part of it)
(1) L-Valine <=> 3-Methyl-2-oxobutanoic acid. L-Valine + 2-Oxoglutarate <=> 3-Methyl-2-oxobutanoic acid + L-Glutamate (R01214, EC 2.6.1.42). Catalysed by branched-chain amino acid aminotransferase: Calla_0904.
(2) 3-Methyl-2-oxobutanoic acid => 2-Dehydropantoate. 5,10-Methylenetetrahydrofolate + 3-Methyl-2-oxobutanoic acid + H2O <=> Tetrahydrofolate + 2-Dehydropantoate (R01226, EC 2.1.2.11). Catalysed by 3-methyl-2-oxobutanoate hydroxymethyltransferase: Calla_1609.
(3) 2-Dehydropantoate <=> (R)-Pantoate. Reaction R02472. No gene is listed for this step.
(4) New starting compound: L-Aspartate => beta-Alanine. L-Aspartate <=> beta-Alanine + CO2 (R00489, EC 4.1.1.11). Catalysed by aspartate 1-decarboxylase: Calla_1607.
(5) (R)-Pantoate + beta-Alanine => Pantothenate. ATP + (R)-Pantoate + beta-Alanine <=> AMP + Diphosphate + Pantothenate (R02473, EC 6.3.2.1). Catalysed by pantoate--beta-alanine ligase: Calla_1608.

Further reactions
- Pantetheine 4'-phosphate <=> Dephospho-CoA. Dephospho-CoA + H2O <=> Pantetheine 4'-phosphate + AMP (R03036, EC 3.6.1.9). Catalysed by nucleoside triphosphate diphosphatase: Calla_1751.
- CoA + Apo-[acyl-carrier protein] => Acyl-carrier protein + Adenosine 3',5'-bisphosphate. CoA + Apo-[acyl-carrier protein] <=> Adenosine 3',5'-bisphosphate + Acyl-carrier protein (R01625, EC 2.7.8.7). Catalysed by holo-[acyl-carrier protein] synthase: Calla_1539.
- Pyruvate => (S)-2-Acetolactate. (S)-2-Acetolactate + CO2 <=> 2 Pyruvate (R00226, EC 2.2.1.6). Catalysed by acetolactate synthase I/II/III large subunit: Calla_1219, Calla_0902; acetolactate synthase I/III small subunit: Calla_1218.
- (S)-2-Acetolactate => (R)-2,3-Dihydroxy-3-methylbutanoate. (R)-2,3-Dihydroxy-3-methylbutanoate + NADP+ <=> (S)-2-Acetolactate + NADPH + H+ (R04439, EC 1.1.1.86). Catalysed by ketol-acid reductoisomerase: Calla_1217.
- (R)-2,3-Dihydroxy-3-methylbutanoate => 3-Methyl-2-oxobutanoic acid. (R)-2,3-Dihydroxy-3-methylbutanoate <=> 3-Methyl-2-oxobutanoic acid + H2O (R04441, EC 4.2.1.9). Catalysed by dihydroxy-acid dehydratase: Calla_0903.
- Pantetheine => Pantetheine 4'-phosphate. ATP + Pantetheine <=> ADP + Pantetheine 4'-phosphate (R02971, EC 2.7.1.33). Catalysed by type III pantothenate kinase: Calla_1800.
- N-((R)-Pantothenoyl)-L-cysteine => (R)-4'-Phosphopantothenoyl-L-cysteine. ATP + N-((R)-Pantothenoyl)-L-cysteine <=> ADP + (R)-4'-Phosphopantothenoyl-L-cysteine (R04391, EC 2.7.1.33). Catalysed by type III pantothenate kinase: Calla_1800.

The pathway described above: Pantothenate and CoA biosynthesis - Caldicellulosiruptor acetigenus 6A
KEGG pathway clc00770
Class: Metabolism > Metabolism of cofactors and vitamins

Modules complete in this genome
- Valine/isoleucine biosynthesis, pyruvate => valine / 2-oxobutanoate => isoleucine (M00019)
- Coenzyme A biosynthesis, pantothenate => CoA (M00120)
